Organism: Rattus norvegicus (translated from human by orthology)
Evidence: text mining, prediction, high-throughput screens or automatic expansion of pathway diagrams; not curated as such by hand

Text-mined or predicted regulation:
Transcription factors without a cited paper, each regulates transcription of [this gene product]: A0A8I5ZMQ8, Egr1, Fos, Tfap2c [PAZAR, DoRothEA confidence D]

Target: Gpc2
Identifier: P51653
Protein name: Glypican-2